# Phosphonate and phosphinate metabolism - Kwoniella bestiolae
KEGG pathway kbi00440
Organism: Kwoniella bestiolae (Eukaryotes > Fungi > Basidiomycetes > Tremellomycetes)
Genes are placed on KEGG's reference pathway by orthology. The organism may not use every step.
Class: Metabolism > Metabolism of other amino acids

[Reactions]
* CMP-2-aminoethylphosphonate => Diacylglyceryl-2-aminoethylphosphonate. CMP-2-aminoethylphosphonate + 1,2-Diacyl-sn-glycerol <=> CMP + Diacylglyceryl-2-aminoethylphosphonate (R04920, EC 2.7.8.1). Catalysed by ethanolaminephosphotransferase: I302_100923 (30208699).
* N-Trimethyl-2-aminoethylphosphonate => CMP-N-trimethyl-2-aminoethylphosphonate. CTP + N-Trimethyl-2-aminoethylphosphonate <=> Diphosphate + CMP-N-trimethyl-2-aminoethylphosphonate (R02590, EC 2.7.7.15). Catalysed by choline-phosphate cytidylyltransferase: I302_103391 (30206491).
